1,2-propanediol degradation in Stieleria varia

Class: Polyol metabolism. Proteins placed by automatic annotation (unreviewed entries).

Member: phosphate propanoyltransferase (EC 2.3.1.222). Genes: pduL (Pla52n_63420, A0A5C5ZYG7)
  propanoyl-CoA + phosphate = propanoyl phosphate + CoA [RHEA:28046]
